A KEGG organism pathway
Organism: Fusobacterium nucleatum subsp. nucleatum ATCC 25586 (Prokaryotes > Bacteria > Fusobacteriota > Fusobacterium)
Derived from the reference map by orthology, which does not show that the pathway is active here.

## Reactions
  Pyruvate <=> Acetyl-CoA. 2 Reduced ferredoxin + Acetyl-CoA + CO2 + 2 H+ <=> 2 Oxidized ferredoxin + Pyruvate + CoA (R01196, EC 1.2.7.1). Catalysed by pyruvate-ferredoxin/flavodoxin oxidoreductase: FN1170, FN1421.
  Oxaloacetate => Phosphoenolpyruvate. ATP + Oxaloacetate <=> ADP + Phosphoenolpyruvate + CO2 (R00341, EC 4.1.1.49). Catalysed by phosphoenolpyruvate carboxykinase (ATP): FN1120.

The pathway described above: Citrate cycle (TCA cycle) - Fusobacterium nucleatum subsp. nucleatum ATCC 25586
KEGG pathway fnu00020
Class: Metabolism > Carbohydrate metabolism

## Modules complete in this genome
  Gluconeogenesis, oxaloacetate => fructose-6P (M00003)
  Pyruvate oxidation, pyruvate => acetyl-CoA (M00307)
